Adenosylcobalamin biosynthesis in Marinomonas profundi

Class: Cofactor biosynthesis. Proteins placed by automatic annotation (unreviewed entries).

Sub-pathway: cob(II)yrinate a,c-diamide from sirohydrochlorin (anaerobic route)
Step 6 of 10: cobalt-precorrin-5B (C(1))-methyltransferase (EC 2.1.1.195). Genes: cbiD (HGG82_03035, A0A847QWN5)
  Co-precorrin-5B + S-adenosyl-L-methionine = Co-precorrin-6A + S-adenosyl-L-homocysteine [RHEA:26285]

Sub-pathway: adenosylcobalamin from cob(II)yrinate a,c-diamide
Step 2 of 7: corrinoid adenosyltransferase (EC 2.5.1.17). Genes: cobO (HGG82_01725, A0A847QZK2), cobO (HGG82_09345, A0A847RCA0)
  2 cob(II)alamin + reduced [electron-transfer flavoprotein] + 2 ATP = 2 adenosylcob(III)alamin + 2 triphosphate + oxidized [electron-transfer flavoprotein] + 3 H(+) [RHEA:28671]
  2 cob(II)yrinate a,c diamide + reduced [electron-transfer flavoprotein] + 2 ATP = 2 adenosylcob(III)yrinate a,c-diamide + 2 triphosphate + oxidized [electron-transfer flavoprotein] + 3 H(+) [RHEA:11528]
Step 5 of 7: adenosylcobinamide-phosphate guanylyltransferase (EC 2.7.7.62); adenosylcobinamide kinase (EC 2.7.1.156). Genes: HGG82_16320 (A0A847RAW1)
  adenosylcob(III)inamide phosphate + GTP + H(+) = adenosylcob(III)inamide-GDP + diphosphate [RHEA:22712]
  adenosylcob(III)inamide + GTP = adenosylcob(III)inamide phosphate + GDP + H(+) [RHEA:15765]
  adenosylcob(III)inamide + ATP = adenosylcob(III)inamide phosphate + ADP + H(+) [RHEA:15769]
Step 5 of 7: adenosylcobinamide-phosphate guanylyltransferase (EC 2.7.7.62); adenosylcobinamide kinase (EC 2.7.1.156). Genes: cobU (HGG82_10645, A0A847QX33)
  adenosylcob(III)inamide phosphate + GTP + H(+) = adenosylcob(III)inamide-GDP + diphosphate [RHEA:22712]
  adenosylcob(III)inamide + ATP = adenosylcob(III)inamide phosphate + ADP + H(+) [RHEA:15769]
  adenosylcob(III)inamide + GTP = adenosylcob(III)inamide phosphate + GDP + H(+) [RHEA:15765]
Step 7 of 7: adenosylcobinamide-GDP ribazoletransferase (EC 2.7.8.26). Genes: cobS (HGG82_09330, A0A847R9H3)
  alpha-ribazole + adenosylcob(III)inamide-GDP = adenosylcob(III)alamin + GMP + H(+) [RHEA:16049]
  alpha-ribazole 5'-phosphate + adenosylcob(III)inamide-GDP = adenosylcob(III)alamin 5'-phosphate + GMP + H(+) [RHEA:23560]

Not placed at a step:
Member: tRNA (guanine(46)-N(7))-methyltransferase (EC 2.1.1.33). Genes: cbiE (HGG82_03050, A0A847QZY1)
  guanosine(46) in tRNA + S-adenosyl-L-methionine = N(7)-methylguanosine(46) in tRNA + S-adenosyl-L-homocysteine [RHEA:42708]
Other members. Genes: HGG82_03045 (A0A847QZS1), cobQ (HGG82_10630, A0A847R2K9), cobI (HGG82_03055, A0A847R2Q0), cobJ (HGG82_04310, A0A847R399), cobM (HGG82_04315, A0A847R7D1), cobD (HGG82_10635, A0A847R7M4), HGG82_03040 (A0A847R8K9)
